Organism: Utricularia gibba
Source: MapMan bin assignment (PLAZA 5.0)

Subgroup 1 (2):
unitig_8.g3798, unitig_749.g13536

Subgroup 2 (1):
unitig_37.g12746

Subgroup 3 (1):
unitig_747.g21618

Subgroup 4 (2):
unitig_26.g9695, unitig_22.g6352

MapMan bin: Protein homeostasis > autophagy > phagophore expansion > ATG8-binding cargo receptor activities
Identifier: 19.3.3.1
Parent bin: Protein homeostasis > autophagy > phagophore expansion
Child terms with annotated genes: Protein homeostasis > autophagy > phagophore expansion > ATG8-binding cargo receptor activities > cargo receptor protein (ATI1/2) (2); Protein homeostasis > autophagy > phagophore expansion > ATG8-binding cargo receptor activities > cargo receptor protein (NBR1) (1); Protein homeostasis > autophagy > phagophore expansion > ATG8-binding cargo receptor activities > cargo receptor protein (ATI3) (1); Protein homeostasis > autophagy > phagophore expansion > ATG8-binding cargo receptor activities > cargo receptor protein (PUX7/8/9/13) (2)
